Pathway: Biotin metabolism - Collinsella aerofaciens
KEGG pathway caer00780
Organism: Collinsella aerofaciens (Prokaryotes > Bacteria > Actinomycetota > Collinsella)
The steps and any description are KEGG's general ones. This genome's genes are matched to them by orthology.
Class: Metabolism > Metabolism of cofactors and vitamins

Pimeloyl-ACP biosynthesis, BioC-BioH pathway, malonyl-ACP => pimeloyl-ACP (module M00572, partly present)
1. Malonyl-[acyl-carrier protein] => Malonyl-[acp] methyl ester. Reaction R09543. No gene is listed for this step.
2. Malonyl-[acp] methyl ester => 3-Ketoglutaryl-[acp] methyl ester. Malonyl-[acp] methyl ester + Malonyl-[acyl-carrier protein] <=> 3-Ketoglutaryl-[acp] methyl ester + CO2 + Acyl-carrier protein (R10115, EC 2.3.1.179). Catalysed by 3-oxoacyl-[acyl-carrier-protein] synthase II: fabF (CSV91_05260).
3. 3-Ketoglutaryl-[acp] methyl ester => 3-Hydroxyglutaryl-[acp] methyl ester. 3-Ketoglutaryl-[acp] methyl ester + NADPH + H+ <=> 3-Hydroxyglutaryl-[acp] methyl ester + NADP+ (R10116, EC 1.1.1.100). Catalysed by 3-oxoacyl-[acyl-carrier protein] reductase: fabG (CSV91_05265), CSV91_00265.
4. 3-Hydroxyglutaryl-[acp] methyl ester => Enoylglutaryl-[acp] methyl ester. 3-Hydroxyglutaryl-[acp] methyl ester <=> Enoylglutaryl-[acp] methyl ester + H2O (R10117, EC 4.2.1.59). Catalysed by 3-hydroxyacyl-[acyl-carrier-protein] dehydratase: CSV91_05250.
5. Enoylglutaryl-[acp] methyl ester => Glutaryl-[acp] methyl ester. Reaction R10118. No gene is listed for this step.
6. Glutaryl-[acp] methyl ester => 3-Ketopimeloyl-[acp] methyl ester. Glutaryl-[acp] methyl ester + Malonyl-[acyl-carrier protein] <=> 3-Ketopimeloyl-[acp] methyl ester + CO2 + Acyl-carrier protein (R10119, EC 2.3.1.179). Catalysed by 3-oxoacyl-[acyl-carrier-protein] synthase II: fabF.
7. 3-Ketopimeloyl-[acp] methyl ester => 3-Hydroxypimeloyl-[acp] methyl ester. 3-Ketopimeloyl-[acp] methyl ester + NADPH + H+ <=> 3-Hydroxypimeloyl-[acp] methyl ester + NADP+ (R10120, EC 1.1.1.100). Catalysed by 3-oxoacyl-[acyl-carrier protein] reductase: fabG, CSV91_00265.
8. 3-Hydroxypimeloyl-[acp] methyl ester => Enoylpimeloyl-[acp] methyl ester. 3-Hydroxypimeloyl-[acp] methyl ester <=> Enoylpimeloyl-[acp] methyl ester + H2O (R10121, EC 4.2.1.59). Catalysed by 3-hydroxyacyl-[acyl-carrier-protein] dehydratase: CSV91_05250.
9. Enoylpimeloyl-[acp] methyl ester => Pimeloyl-[acyl-carrier protein] methyl ester. Reaction R10122. No gene is listed for this step.
10. Pimeloyl-[acyl-carrier protein] methyl ester => Pimeloyl-[acyl-carrier protein]. Reaction R09725. No gene is listed for this step.

Further reactions
* Biotin => Biotinyl-5'-AMP. ATP + Biotin <=> Diphosphate + Biotinyl-5'-AMP (R01074, EC 6.3.4.15). Catalysed by BirA family transcriptional regulator, biotin operon repressor / biotin---[acetyl-CoA-carboxylase] ligase: CSV91_05290, CSV91_07980.
* Biotinyl-5'-AMP => Holo-[carboxylase]. Biotinyl-5'-AMP + Apo-[carboxylase] <=> AMP + Holo-[carboxylase] (R05145, EC 6.3.4.15). Catalysed by BirA family transcriptional regulator, biotin operon repressor / biotin---[acetyl-CoA-carboxylase] ligase: CSV91_05290, CSV91_07980.
